Drug metabolism in Pan paniscus (part 1 of 3)
Subsystem of 9597 (GEMsforTrophicLevels), a genome-scale metabolic model of Pan paniscus. It holds 561 reactions and 41 genes.

1. glucuronidation of 1-hydroxy ibuprofen, EC 2.4.1.17
   UDP-glucuronate + 1-hydroxy S-ibuprofen → UDP + 1-hydroxy S-ibuprofen-glucuronide  (endoplasmic reticulum)
   Genes: ENSPPAG00000037683 or LOC100975751
   Evidence: PMID 9515184

2. 1HIBUPGLUitr
   1-hydroxy S-ibuprofen-glucuronide [endoplasmic reticulum] ⇌ 1-hydroxy S-ibuprofen-glucuronide [cytosol]

3. release of 1-hydroxy S-ibuprofen-glucuronide into hepatic vein
   1-hydroxy S-ibuprofen-glucuronide [cytosol] ⇌ 1-hydroxy S-ibuprofen-glucuronide [extracellular]
   Evidence: PMID 9515184

4. uptake of 1-OH-midazolam-glucuronide into hepatocytes
   1'-OH-midazolam-glucuronide [extracellular] ⇌ 1'-OH-midazolam-glucuronide [cytosol]
   Evidence: PMID 17498391

5. 1HMDGLUCitr
   1'-OH-midazolam-glucuronide [endoplasmic reticulum] ⇌ 1'-OH-midazolam-glucuronide [cytosol]

6. beta oxidation of 3-S-hydroxy-pravastatin-CoA to tatranor-CoA derivative in hepatocytes, mitochondria, EC 1.3.99.-, 4.2.1.17, 1.1.1.211, 2.3.1.16
   2 CoA + 2 FAD + 2 H2O + 2 NAD+ + 3'-S-hydroxy-pravastatin-CoA → 2 acetyl-CoA + 2 FADH2 + 2 H+ + 2 NADH + O2 + 3'-S-hydroxy-pravastatin-tetranor-CoA  (mitochondria)
   Genes: ACADVL or HADHB or HADHA
   Evidence: PMID 1680649

7. 3HPVSTETCOAitm
   3'-S-hydroxy-pravastatin-tetranor-CoA [mitochondria] ⇌ 3'-S-hydroxy-pravastatin-tetranor-CoA [cytosol]

8. 3HPVSTETCOAitx
   3'-S-hydroxy-pravastatin-tetranor-CoA [peroxisome] ⇌ 3'-S-hydroxy-pravastatin-tetranor-CoA [cytosol]

9. 3HPVSTEThc
   H2O + 3'-S-hydroxy-pravastatin-tetranor-CoA → CoA + H+ + 3'-S-hydroxy-pravastatin-tetranor  (cytosol)

10. efflux of 3-S-hydroxy-pravastatin-tetranor into bile
   ATP [cytosol] + H2O [cytosol] + 3'-S-hydroxy-pravastatin-tetranor [cytosol] → ADP [cytosol] + H+ [cytosol] + Pi [cytosol] + 3'-S-hydroxy-pravastatin-tetranor [extracellular]
   Genes: ABCG2 or ABCB11 or ABCC2
   Evidence: PMID 16714062, 17177112

11. exit of 3-S-hydroxy-pravastatin-tetranor into hepatic vein
   3'-S-hydroxy-pravastatin-tetranor [cytosol] ⇌ 3'-S-hydroxy-pravastatin-tetranor [extracellular]
   Evidence: PMID 1680649, 11192473, 9804052, 16714062, 18563955

12. formation of 3-methoxy-acetaminophen in hepatocytes
   SAM + 3-hydroxy-acetaminophen → H+ + SAH + 3-methoxy-acetaminophen  (cytosol)
   Evidence: PMID 6705983, 3936286, 12418493

13. sulphation of 3-methoxy-acetaminophen in hepatocytes
   PAPS + SAH + 3-methoxy-acetaminophen → PAP + SAM + sulphate-conjugate-3-methoxy-acetaminophen  (cytosol)
   Evidence: PMID 1026559, 11215692

14. PAPitr
   PAP [endoplasmic reticulum] ⇌ PAP [cytosol]

15. efflux of sulphate-conjugate-3-methoxy-acetaminophen into hepatic vein
   ATP [cytosol] + H2O [cytosol] + sulphate-conjugate-3-methoxy-acetaminophen [cytosol] → ADP [cytosol] + H+ [cytosol] + Pi [cytosol] + sulphate-conjugate-3-methoxy-acetaminophen [extracellular]
   Evidence: PMID 1026559, 11215692

16. 3MEACMPitr
   3-methoxy-acetaminophen [cytosol] ⇌ 3-methoxy-acetaminophen [endoplasmic reticulum]

17. efflux of 3-OH-acetaminophen into hepatic vein
   ATP [cytosol] + H2O [cytosol] + 3-hydroxy-acetaminophen [cytosol] → ADP [cytosol] + H+ [cytosol] + Pi [cytosol] + 3-hydroxy-acetaminophen [extracellular]
   Evidence: PMID 1026559, 11215692

18. oxidation of 3-alpha-iso-pravastatin to 5,6-epoxy-3-alpha-iso-pravastatin in hepatocytes, EC 1.14.13.-
   H+ + NADPH + O2 + 3-alpha-iso-pravastatin → H2O + NADP+ + 5,6-epoxy-3-alpha-iso-pravastatin  (endoplasmic reticulum)
   Genes: CYP3A4
   Evidence: PMID 9929499, 1680649, 9804052, 11192474

19. 56EPPVSitr
   5,6-epoxy-3-alpha-iso-pravastatin [endoplasmic reticulum] ⇌ 5,6-epoxy-3-alpha-iso-pravastatin [cytosol]

20. efflux of 5,6-epoxy-3-alpha-iso-pravastatin into bile
   ATP [cytosol] + H2O [cytosol] + 5,6-epoxy-3-alpha-iso-pravastatin [cytosol] → ADP [cytosol] + H+ [cytosol] + Pi [cytosol] + 5,6-epoxy-3-alpha-iso-pravastatin [extracellular]
   Genes: ABCG2 or ABCB11 or ABCC2
   Evidence: PMID 16714062, 17177112

21. exit of 5,6-epoxy-3-alpha-iso-pravastatin into hepatic vein
   5,6-epoxy-3-alpha-iso-pravastatin [cytosol] ⇌ 5,6-epoxy-3-alpha-iso-pravastatin [extracellular]
   Evidence: PMID 1680649, 11192473, 9804052, 16714062, 18563955

22. exit of 5-hydroxy-fluvastatin-glucuronide into hepatic vein for excretion in urine
   5-hydroxy-fluvastatin-glucuronide [cytosol] ⇌ 5-hydroxy-fluvastatin-glucuronide [extracellular]
   Evidence: PMID 8104114, 11368292

23. conversion of 6-beta-carboxy simvastatin lactone to acid form, EC 3.1.1.2
   H2O + 6'-beta-carboxy-simvastatin-lactone form → H+ + 6'-beta-carboxy-simvastatin-acid form  (cytosol)
   Genes: PON3
   Evidence: PMID 1976071, 9321523

24. efflux of 6-beta-carboxy-simvastatin-acid form into bile
   ATP [cytosol] + H2O [cytosol] + 6'-beta-carboxy-simvastatin-acid form [cytosol] → ADP [cytosol] + H+ [cytosol] + Pi [cytosol] + 6'-beta-carboxy-simvastatin-acid form [extracellular]
   Evidence: PMID 19482594, 16321621, 15497697

25. uptake of 6-beta-hydroxy-lovastatin by hepatocytes
   6'-beta-hydroxy-lovastatin lactone form [extracellular] ⇌ 6'-beta-hydroxy-lovastatin lactone form [cytosol]
   Evidence: PMID 16714062, 19785645

26. conversion of lactone form of 6-beta-hydroxy-lovastatin to acid form, EC 3.1.1.2
   H2O + 6'-beta-hydroxy-lovastatin lactone form → H+ + 6'-beta-hydroxy-lovastatin-acid form  (cytosol)
   Genes: PON3
   Evidence: PMID 7905377

27. acid catalyzed rearrangement of 6-beta-hydroxy-lovastatin-acid form
   6'-beta-hydroxy-lovastatin-acid form → 3'-hydroxy-iso-delta-4',5'-hydroxy acid form of lovastatin  (cytosol)
   Evidence: PMID 7905377

28. release of 3-hydroxy-iso-delta-4,5-hydroxy acid form of lovastatin into bile
   ATP [cytosol] + H2O [cytosol] + 3'-hydroxy-iso-delta-4',5'-hydroxy acid form of lovastatin [cytosol] → ADP [cytosol] + H+ [cytosol] + Pi [cytosol] + 3'-hydroxy-iso-delta-4',5'-hydroxy acid form of lovastatin [extracellular]
   Genes: ABCB1

29. 6HLVSTACIDitr
   6'-beta-hydroxy-lovastatin-acid form [endoplasmic reticulum] ⇌ 6'-beta-hydroxy-lovastatin-acid form [cytosol]

30. 6HLVSTitr
   6'-beta-hydroxy-lovastatin lactone form [endoplasmic reticulum] ⇌ 6'-beta-hydroxy-lovastatin lactone form [cytosol]

31. conversion of 6-beta-hydroxy-methyl simvastatin lactone to acid form, EC 3.1.1.2
   H2O + 6'-beta-hydroxy-methyl-simvastatin-lactone form → H+ + 6'-beta-hydroxy-methyl-simvastatin-acid form  (cytosol)
   Genes: PON3
   Evidence: PMID 1976071, 9321523

32. efflux of 6-beta-hydroxy-methyl-simvastatin-acid into bile
   ATP [cytosol] + H2O [cytosol] + 6'-beta-hydroxy-methyl-simvastatin-acid form [cytosol] → ADP [cytosol] + H+ [cytosol] + Pi [cytosol] + 6'-beta-hydroxy-methyl-simvastatin-acid form [extracellular]
   Evidence: PMID 19482594, 16321621, 15497697

33. uptake of 6-exomethylene-lovastatin by hepatocytes
   6'-exomethylene-lovastatin lactone form [extracellular] ⇌ 6'-exomethylene-lovastatin lactone form [cytosol]
   Evidence: PMID 16714062, 19785645

34. conversion of lactone form of 6-exomethylene-lovastatin to acid form, EC 3.1.1.2
   H2O + 6'-exomethylene-lovastatin lactone form → H+ + 6'-exomethylene-lovastatin-acid form  (cytosol)
   Genes: PON3
   Evidence: PMID 9929499, 15772423, 1929403

35. release of 6-exomethylene-lovastatin-acid form into bile
   ATP [cytosol] + H2O [cytosol] + 6'-exomethylene-lovastatin-acid form [cytosol] → ADP [cytosol] + H+ [cytosol] + Pi [cytosol] + 6'-exomethylene-lovastatin-acid form [extracellular]
   Genes: ABCB1

36. 6MELVACIDitr
   6'-exomethylene-lovastatin-acid form [endoplasmic reticulum] ⇌ 6'-exomethylene-lovastatin-acid form [cytosol]

37. 6MELVSTitr
   6'-exomethylene-lovastatin lactone form [endoplasmic reticulum] ⇌ 6'-exomethylene-lovastatin lactone form [cytosol]

38. exit of 6-hydroxy-fluvastatin-glucuronide into hepatic vein for excretion in urine
   6-hydroxy-fluvastatin-glucuronide [cytosol] ⇌ 6-hydroxy-fluvastatin-glucuronide [extracellular]
   Evidence: PMID 8104114, 11368292

39. efflux of 6-hydroxy-fluvastatin into bile for excretion into faeces
   ATP [cytosol] + H2O [cytosol] + 6-hydroxy-fluvastatin [cytosol] → ADP [cytosol] + H+ [cytosol] + Pi [cytosol] + 6-hydroxy-fluvastatin [extracellular]
   Evidence: PMID 16046661, 16026004, 11368292

40. oxidation of 3-alpha-iso-pravastatin to 7-hydroxy-3-alpha-iso-pravastatin in hepatocytes, EC 1.14.13.-
   H+ + NADPH + O2 + 3-alpha-iso-pravastatin → H2O + NADP+ + 7-hydroxy-3-alpha-iso-pravastatin  (endoplasmic reticulum)
   Genes: CYP3A4
   Evidence: PMID 9929499, 1680649, 9804052, 11192474

41. 7HPVSitr
   7-hydroxy-3-alpha-iso-pravastatin [endoplasmic reticulum] ⇌ 7-hydroxy-3-alpha-iso-pravastatin [cytosol]

42. efflux of 7-hydroxy-3-alpha-iso-pravastatin into bile
   ATP [cytosol] + H2O [cytosol] + 7-hydroxy-3-alpha-iso-pravastatin [cytosol] → ADP [cytosol] + H+ [cytosol] + Pi [cytosol] + 7-hydroxy-3-alpha-iso-pravastatin [extracellular]
   Genes: ABCG2 or ABCB11 or ABCC2
   Evidence: PMID 16714062, 17177112

43. exit of 7-hydroxy-3-alpha-iso-pravastatin into hepatic vein
   7-hydroxy-3-alpha-iso-pravastatin [cytosol] ⇌ 7-hydroxy-3-alpha-iso-pravastatin [extracellular]
   Evidence: PMID 1680649, 11192473, 9804052, 16714062, 18563955

44. uptake of allopurinol by the enterocytes
   H+ [extracellular] + allopurinol [extracellular] → H+ [cytosol] + allopurinol [cytosol]
   Genes: SLC28A3
   Evidence: PMID 17655371

45. oxidation of allopurinol to oxypurinol in hepatocytes, EC 1.17.3.2, 1.2.3.1
   H2O + O2 + allopurinol → H2O2 + oxypurinol  (cytosol)
   Genes: AOX1 or XDH
   Evidence: PMID 17655371

46. conjugation of oxypurinol to oxypurinol-1-riboside
   oxypurinol + udp-ribose → H+ + UDP + oxypurinol-1-riboside  (cytosol)
   Evidence: PMID 17655371

47. release of oxypurinol-1-riboside into hepatic vein
   oxypurinol-1-riboside [cytosol] ⇌ oxypurinol-1-riboside [extracellular]
   Evidence: PMID 17655371

48. conjugation of oxypurinol to oxypurinol-7-riboside
   oxypurinol + udp-ribose → H+ + UDP + oxypurinol-7-riboside  (cytosol)
   Evidence: PMID 17655371

49. release of oxypurinol-7-riboside into hepatic vein
   oxypurinol-7-riboside [cytosol] ⇌ oxypurinol-7-riboside [extracellular]
   Evidence: PMID 17655371

50. uptake of oxypurinol by hepatocytes
   oxypurinol [extracellular] ⇌ oxypurinol [cytosol]
   Genes: SLC22A7
   Evidence: PMID 17655371

51. release of oxypurinol into portal blood
   H+ [cytosol] + oxypurinol [cytosol] ⇌ H+ [extracellular] + oxypurinol [extracellular]
   Evidence: PMID 17655371

52. uptake of allopurinol by the hepatocytes
   allopurinol [extracellular] ⇌ allopurinol [cytosol]
   Genes: SLC22A7
   Evidence: PMID 17655371

53. uptake of allopurinol by the enterocytes
   Na+ [extracellular] + allopurinol [extracellular] → Na+ [cytosol] + allopurinol [cytosol]
   Genes: SLC28A3 or LOC129392921 or SLC28A2
   Evidence: PMID 14625347, 17722647

54. efflux of AM1Ac-cyclosporine into hepatic vein
   AM1Ac (cyclosporine) [cytosol] ⇌ AM1Ac (cyclosporine) [extracellular]
   Evidence: PMID 1788988, 8361996, 8595701, 3276417

55. efflux of AM1c-glucuronide into bile
   ATP [cytosol] + H2O [cytosol] + AM1c-glucuronide (cyclosporine) [cytosol] → ADP [cytosol] + H+ [cytosol] + Pi [cytosol] + AM1c-glucuronide (cyclosporine) [extracellular]
   Evidence: PMID 8361996, 8595701, 3276417, 1788988

56. release of S-carboxy ibuprofen glucuronide into hepatic vein
   S-carboxy ibuprofen glucuronide [cytosol] ⇌ S-carboxy ibuprofen glucuronide [extracellular]
   Evidence: PMID 9515184

57. release of R-carboxy ibuprofen into hepatic vein
   R-carboxy ibuprofen [cytosol] ⇌ R-carboxy ibuprofen [extracellular]
   Evidence: PMID 9515184

58. release of S-carboxy ibuprofen into hepatic vein
   S-carboxy ibuprofen [cytosol] ⇌ S-carboxy ibuprofen [extracellular]
   Evidence: PMID 9515184

59. de-lactonization of cerivastatin-M31 to cerivastatin-M23 in hepatocytes
   H+ + H2O + SAH + cerivastatin-M31 → SAM + cerivastatin-M23  (cytosol)
   Evidence: PMID 9172950, 11950779, 15801541

60. efflux of cerivastatin-M23 into bile
   ATP [cytosol] + H2O [cytosol] + cerivastatin-M23 [cytosol] → ADP [cytosol] + H+ [cytosol] + Pi [cytosol] + cerivastatin-M23 [extracellular]
   Genes: ABCG2

61. exit of cerivastatin-M23 into hepatic vein
   cerivastatin-M23 [cytosol] ⇌ cerivastatin-M23 [extracellular]
   Evidence: PMID 10976657

62. exit of deoxy-fluvastatin-dinor into hepatic vein for excretion in urine
   deoxy-fluvastatin-dinor [cytosol] ⇌ deoxy-fluvastatin-dinor [extracellular]
   Evidence: PMID 8104114, 11368292

63. efflux of N-desisopropyl-fluvastatin into bile for excretion into faeces
   ATP [cytosol] + H2O [cytosol] + N-desisopropyl-fluvastatin [cytosol] → ADP [cytosol] + H+ [cytosol] + Pi [cytosol] + N-desisopropyl-fluvastatin [extracellular]
   Evidence: PMID 16046661, 16026004, 11368292

64. efflux of 31-O-Desmethyl,19-Hydroxy,37, 39-Epoxy-tacrolimus into bile
   ATP [cytosol] + H2O [cytosol] + 31-O-Desmethyl,19-Hydroxy,37, 39-Epoxy-tacrolimus [cytosol] → ADP [cytosol] + H+ [cytosol] + Pi [cytosol] + 31-O-Desmethyl,19-Hydroxy,37, 39-Epoxy-tacrolimus [extracellular]
   Evidence: PMID 10348790, 17965516, 12190331, 7534100

65. exit of 31-O-Desmethyl,19-Hydroxy,37, 39-Epoxy-tacrolimus into hepatic vein
   31-O-Desmethyl,19-Hydroxy,37, 39-Epoxy-tacrolimus [cytosol] → 31-O-Desmethyl,19-Hydroxy,37, 39-Epoxy-tacrolimus [extracellular]
   Evidence: PMID 10348790, 17965516, 12190331, 7534100

66. exit of des-isopropyl-dihydro-fluvastatin-tetranor-glucuronide into hepatic vein for excretion in urine
   des-isopropyl-dihydro-fluvastatin-tetranor-glucuronide [cytosol] ⇌ des-isopropyl-dihydro-fluvastatin-tetranor-glucuronide [extracellular]
   Evidence: PMID 8104114, 11368292

67. exit of des-isopropyl-dihydro-fluvastatin-tetranor into hepatic vein for excretion in urine
   des-isopropyl-dihydro-fluvastatin-tetranor [cytosol] ⇌ des-isopropyl-dihydro-fluvastatin-tetranor [extracellular]
   Evidence: PMID 8104114, 11368292

68. efflux of glucuronide-conjugate of 3-methoxy-acetaminophen into hepatic vein
   ATP [cytosol] + H2O [cytosol] + glucuronide-conjugate of 3-methoxy-acetaminophen [cytosol] → ADP [cytosol] + H+ [cytosol] + Pi [cytosol] + glucuronide-conjugate of 3-methoxy-acetaminophen [extracellular]
   Evidence: PMID 1026559, 11215692

69. efflux of glucuronide-thiomethyl-acetaminophen conjugate into hepatic vein
   ATP [cytosol] + H2O [cytosol] + glucuronide-thiomethyl-acetaminophen conjugate [cytosol] → ADP [cytosol] + H+ [cytosol] + Pi [cytosol] + glucuronide-thiomethyl-acetaminophen conjugate [extracellular]
   Evidence: PMID 1026559, 11215692

70. uptake of ibuprofen-R into hepatocytes
   urate [cytosol] + ibuprofen-R [extracellular] ⇌ urate [extracellular] + ibuprofen-R [cytosol]
   Evidence: PMID 9918568, 21389119, 10462545, 18309312, 12883891

71. thioesterification of ibuprofen_R in hepatocytes, EC 6.2.1.3
   ATP + CoA + ibuprofen-R → AMP + PPi + ibuprofen-CoA-R form  (cytosol)
   Genes: ACSL1
   Evidence: PMID 10725307, 1859831, 8381432, 18988084

72. chiral conversion of R to S form of iburpofen in hepatocytes, EC 5.1.99.4
   ibuprofen-CoA-R form ⇌ ibuprofen-CoA-S form  (cytosol)
   Genes: ENSPPAG00000043217
   Evidence: PMID 8381432, 19949916

73. hydrolysis of ibuprofen-CoA in hepatocytes, EC 3.1.2.2, 3.1.2.27, 3.1.2.-
   H2O + ibuprofen-CoA-S form → CoA + H+ + ibuprofen-S  (cytosol)
   Genes: ACOT11 or ACOT8 or ACOT4
   Evidence: PMID 9299485

74. biliary excretion of ibuprofen from hepatocytes
   ATP [cytosol] + H2O [cytosol] + ibuprofen-S [cytosol] → ADP [cytosol] + H+ [cytosol] + Pi [cytosol] + ibuprofen-S [extracellular]
   Evidence: PMID 20032540

75. uptake of ibuprofen-S into hepatocytes
   urate [cytosol] + ibuprofen-S [extracellular] ⇌ urate [extracellular] + ibuprofen-S [cytosol]
   Evidence: PMID 9918568, 21389119, 10462545, 18309312, 12883891

76. passive diffusion of ibuprofen_S
   ibuprofen-S [extracellular] ⇌ ibuprofen-S [cytosol]
   Evidence: PMID 20726987

77. IBUP Sitr
   ibuprofen-S [cytosol] ⇌ ibuprofen-S [endoplasmic reticulum]

78. glucuronidation of ibuprofen in hepatocytes, EC 2.4.1.17
   UDP-glucuronate + ibuprofen-S → UDP + ibuprofen acyl glucuronide  (endoplasmic reticulum)
   Genes: ENSPPAG00000037683 or LOC100975751
   Evidence: PMID 21862693, 11154740, 10836148, 20926620

79. IBUPGLUCitr
   ibuprofen acyl glucuronide [endoplasmic reticulum] ⇌ ibuprofen acyl glucuronide [cytosol]

80. uptake of ibuprofen acyl glucuronide into hepatocytes
   ibuprofen acyl glucuronide [extracellular] ⇌ ibuprofen acyl glucuronide [cytosol]

81. release of iboprofen acyl glucuronides into the portal blood
   ATP [cytosol] + H2O [cytosol] + ibuprofen acyl glucuronide [cytosol] → ADP [cytosol] + H+ [cytosol] + Pi [cytosol] + ibuprofen acyl glucuronide [extracellular]
   Evidence: PMID 19889793

82. oxidation of S-ibuprofen to 2-hydroxy-ibuprofen in heaptocytes, EC 1.14.13.-, 1.14.14.1
   H+ + NADPH + O2 + ibuprofen-S → H2O + NADP+ + 2-hydroxy-S-ibuprofen  (endoplasmic reticulum)
   Genes: CYP2C19 or CYP3A4 or CYP2C8
   Evidence: PMID 9296349, 12296989, 18787056

83. glucuronidation of S-2-hydroxy ibuprofen, EC 2.4.1.17
   UDP-glucuronate + 2-hydroxy-S-ibuprofen → UDP + 2-hydroxy S-ibuprofen-glucuronide  (endoplasmic reticulum)
   Genes: ENSPPAG00000037683 or LOC100975751
   Evidence: PMID 9515184

84. 2HIBUPGLUC Sitr
   2-hydroxy S-ibuprofen-glucuronide [endoplasmic reticulum] ⇌ 2-hydroxy S-ibuprofen-glucuronide [cytosol]

85. release of 2-hydroxy S-ibuprofen-glucuronide into hepatic vein
   2-hydroxy S-ibuprofen-glucuronide [cytosol] ⇌ 2-hydroxy S-ibuprofen-glucuronide [extracellular]
   Evidence: PMID 9515184

86. 2HIBUP Sitr
   2-hydroxy-S-ibuprofen [endoplasmic reticulum] ⇌ 2-hydroxy-S-ibuprofen [cytosol]

87. release of S-2-hydroxy-ibuprofen into hepatic vein
   2-hydroxy-S-ibuprofen [cytosol] ⇌ 2-hydroxy-S-ibuprofen [extracellular]
   Evidence: PMID 9515184

88. oxidation of S-ibuprofen to 3-hydroxy-ibuprofen in heaptocytes, EC 1.14.13.-, 1.14.14.1
   H+ + NADPH + O2 + ibuprofen-S → H2O + NADP+ + 3-hydroxy S-ibuprofen  (endoplasmic reticulum)
   Genes: CYP2C19 or CYP3A4 or CYP2C8
   Evidence: PMID 9296349, 18787056

89. glucuronidation of S-3-hydroxy ibuprofen, EC 2.4.1.17
   UDP-glucuronate + 3-hydroxy S-ibuprofen → UDP + 3-hydroxy S-ibuprofen-glucuronide  (endoplasmic reticulum)
   Genes: ENSPPAG00000037683 or LOC100975751
   Evidence: PMID 9515184

90. 3HIBUPGLUC Sitr
   3-hydroxy S-ibuprofen-glucuronide [endoplasmic reticulum] ⇌ 3-hydroxy S-ibuprofen-glucuronide [cytosol]

91. release of 3-hydroxy S-ibuprofen-glucuronide into hepatic vein
   3-hydroxy S-ibuprofen-glucuronide [cytosol] ⇌ 3-hydroxy S-ibuprofen-glucuronide [extracellular]
   Evidence: PMID 9515184

92. 3HIBUP Sitr
   3-hydroxy S-ibuprofen [endoplasmic reticulum] ⇌ 3-hydroxy S-ibuprofen [cytosol]

93. release of S-3-hydroxy-ibuprofen into hepatic vein
   3-hydroxy S-ibuprofen [cytosol] ⇌ 3-hydroxy S-ibuprofen [extracellular]
   Evidence: PMID 9515184

94. taurine conjugation of S-ibuprofen
   taurine + ibuprofen-CoA-S form → CoA + H+ + taurine conjugate of S-ibuprofen  (cytosol)

95. release of taurine conjugate of S-ibuprofen into hepatic vein
   taurine conjugate of S-ibuprofen [cytosol] ⇌ taurine conjugate of S-ibuprofen [extracellular]
   Evidence: PMID 9515184

96. passive diffusion of ibuprofen_R
   ibuprofen-R [extracellular] ⇌ ibuprofen-R [cytosol]
   Evidence: PMID 20726987

97. IBUP Ritr
   ibuprofen-R [cytosol] ⇌ ibuprofen-R [endoplasmic reticulum]

98. oxidation of R-ibuprofen to 2-hydroxy-ibuprofen in heaptocytes, EC 1.14.13.-, 1.14.14.1
   H+ + NADPH + O2 + ibuprofen-R → H2O + NADP+ + 2-hydroxy-R-ibuprofen  (endoplasmic reticulum)
   Genes: CYP2C19 or CYP3A4 or CYP2C8
   Evidence: PMID 9296349, 18787056

99. 2HIBUP Ritr
   2-hydroxy-R-ibuprofen [endoplasmic reticulum] ⇌ 2-hydroxy-R-ibuprofen [cytosol]

100. release of R-2-hydroxy-ibuprofen into hepatic vein
   2-hydroxy-R-ibuprofen [cytosol] ⇌ 2-hydroxy-R-ibuprofen [extracellular]
   Evidence: PMID 9515184

101. oxidation of R-ibuprofen to 3-hydroxy-ibuprofen in heaptocytes, EC 1.14.13.-, 1.14.14.1
   H+ + NADPH + O2 + ibuprofen-R → H2O + NADP+ + 3-hydroxy R-ibuprofen  (endoplasmic reticulum)
   Genes: CYP2C19 or CYP3A4 or CYP2C8
   Evidence: PMID 9296349, 18787056

102. 3HIBUP Ritr
   3-hydroxy R-ibuprofen [endoplasmic reticulum] ⇌ 3-hydroxy R-ibuprofen [cytosol]

103. release of R-3-hydroxy-ibuprofen into hepatic vein
   3-hydroxy R-ibuprofen [cytosol] ⇌ 3-hydroxy R-ibuprofen [extracellular]
   Evidence: PMID 9515184

104. uptake of Losartan-E3174 into hepatocytes via diffusion
   Losartan-E3174/ losartan-M6 [extracellular] ⇌ Losartan-E3174/ losartan-M6 [cytosol]
   Evidence: PMID 16029066

105. uptake of Losartan-E3174 into hepatocytes
   chloride [cytosol] + Losartan-E3174/ losartan-M6 [extracellular] ⇌ chloride [extracellular] + Losartan-E3174/ losartan-M6 [cytosol]
   Evidence: PMID 12024214

106. LST4EXPitr
   Losartan-E3174/ losartan-M6 [endoplasmic reticulum] ⇌ Losartan-E3174/ losartan-M6 [cytosol]

107. uptake of Losartan-N2-glucuronide / Losartan-M7 into hepatocytes
   chloride [cytosol] + Losartan-N2-glucuronide / Losartan-M7 [extracellular] ⇌ chloride [extracellular] + Losartan-N2-glucuronide / Losartan-M7 [cytosol]
   Evidence: PMID 12024214

108. uptake of Losartan-N2-glucuronide / Losartan-M7 into hepatocytes via diffusion
   Losartan-N2-glucuronide / Losartan-M7 [extracellular] ⇌ Losartan-N2-glucuronide / Losartan-M7 [cytosol]
   Evidence: PMID 16029066

109. LSTNM7itr
   Losartan-N2-glucuronide / Losartan-M7 [endoplasmic reticulum] ⇌ Losartan-N2-glucuronide / Losartan-M7 [cytosol]

110. uptake of losartan via antiport into enterocytes
   chloride [cytosol] + Losartan [extracellular] ⇌ chloride [extracellular] + Losartan [cytosol]
   Evidence: PMID 12024214

111. efflux of losartan by P-gp from the enterocytes into lumen, EC 3.6.3.44
   ATP [cytosol] + H2O [cytosol] + Losartan [cytosol] → ADP [cytosol] + H+ [cytosol] + Pi [cytosol] + Losartan [extracellular]
   Genes: ABCB1
   Evidence: PMID 20103563

112. uptake of losartan via diffusion into enterocytes
   Losartan [extracellular] ⇌ Losartan [cytosol]
   Evidence: PMID 10725273, 18824524

113. LSTNitr
   Losartan [cytosol] ⇌ Losartan [endoplasmic reticulum]

114. oxidation of losartan to active metabolite EXP3174 (M6) in hepatocytes, EC 1.14.13.-
   O2 + Losartan → H+ + H2O + Losartan-E3174/ losartan-M6  (endoplasmic reticulum)
   Genes: CYP3A4
   Evidence: PMID 16029066, 7736913, 1352222, 8529329, 7736926, 11408373

115. glucuronidation of losartan-M6 to losartan-M4 in hepatocytes
   UDP-glucuronate + Losartan-E3174/ losartan-M6 → UDP + Losartan-M4 (glucuronide derivative)  (endoplasmic reticulum)
   Evidence: PMID 16029066, 1352222, 18378273

116. LSTNM4itr
   Losartan-M4 (glucuronide derivative) [cytosol] ⇌ Losartan-M4 (glucuronide derivative) [endoplasmic reticulum]

117. oxidation of losartan to Losartan-M1 in hepatocytes, EC 1.14.13.-
   H+ + NADPH + O2 + Losartan → H2O + NADP+ + Losartan-M1  (endoplasmic reticulum)
   Genes: CYP3A4
   Evidence: PMID 16029066, 1352222, 18378273

118. LSTNM1itr
   Losartan-M1 [cytosol] ⇌ Losartan-M1 [endoplasmic reticulum]

119. oxidation of losartan to Losartan-M2 in hepatocytes, EC 1.14.13.-
   H+ + NADPH + O2 + Losartan → H2O + NADP+ + Losartan-M2  (endoplasmic reticulum)
   Genes: CYP3A4
   Evidence: PMID 16029066, 1352222, 18378273

120. LSTNM2itr
   Losartan-M2 [cytosol] ⇌ Losartan-M2 [endoplasmic reticulum]

121. oxidation of losartan to Losartan-M5 in hepatocytes, EC 1.14.13.-
   H+ + NADPH + O2 + Losartan → H2O + NADP+ + Losartan-M5  (endoplasmic reticulum)
   Genes: CYP3A4
   Evidence: PMID 16029066, 1352222, 18378273

122. LSTNM5itr
   Losartan-M5 [cytosol] ⇌ Losartan-M5 [endoplasmic reticulum]

123. glucuronidation of losartan to losartan-M7/Losartan-N2-glucuronide in hepatocytes, EC 2.4.1.17
   UDP-glucuronate + Losartan → UDP + Losartan-N2-glucuronide / Losartan-M7  (endoplasmic reticulum)
   Genes: ENSPPAG00000037683 or LOC100975751
   Evidence: PMID 16029066, 1352222, 18378273

124. efflux of Torasemide-M1 into hepatic vein
   chloride [extracellular] + Torasemide-M1 [cytosol] ⇌ chloride [cytosol] + Torasemide-M1 [extracellular]
   Evidence: PMID 9474471, 16934049, 10919840

125. efflux of Torasemide-M3 into hepatic vein
   chloride [extracellular] + Torasemide-M3 [cytosol] ⇌ chloride [cytosol] + Torasemide-M3 [extracellular]
   Evidence: PMID 9474471, 16934049, 10919840

126. efflux of Torasemide-M5 into hepatic vein
   chloride [extracellular] + Torasemide-M5 [cytosol] ⇌ chloride [cytosol] + Torasemide-M5 [extracellular]
   Evidence: PMID 9474471, 16934049, 10919840

127. efflux of Torasemide into hepatic vein
   chloride [extracellular] + Torasemide [cytosol] ⇌ chloride [cytosol] + Torasemide [extracellular]
   Evidence: PMID 9474471, 16934049, 10919840

128. uptake of torasemide into enterocytes via antiport
   HCO3- [cytosol] + Torasemide [extracellular] ⇌ HCO3- [extracellular] + Torasemide [cytosol]

129. uptake of 2-hydroxy-atorvastatin-acid into hepatocytes
   HCO3- [cytosol] + 2-hydroxy-atorvastatin-acid / ortho-hydroxy-atorvastatin acid [extracellular] ⇌ HCO3- [extracellular] + 2-hydroxy-atorvastatin-acid / ortho-hydroxy-atorvastatin acid [cytosol]
   Genes: SLCO2B1 or SLCO1B1
   Evidence: PMID 21942630

130. conversion of 2-hydroxy-atorvastatin-acid to its lactone form in hepatocytes
   ATP + 2-hydroxy-atorvastatin-acid / ortho-hydroxy-atorvastatin acid → AMP + PPi + 2-hydroxy-atorvastatin-lactone / ortho-hydroxy-atorvastatin lactone  (cytosol)
   Evidence: PMID 11038166, 14531725, 11950779

131. conversion of 2-hydroxy-atorvastatin-lactone to its acid form in hepatocytes, EC 3.1.1.2
   H2O + 2-hydroxy-atorvastatin-lactone / ortho-hydroxy-atorvastatin lactone → H+ + 2-hydroxy-atorvastatin-acid / ortho-hydroxy-atorvastatin acid  (cytosol)
   Genes: PON3
   Evidence: PMID 11038166, 14531725, 11950779

132. efflux of 2-hydroxy-atorvastatin-acid into bile
   ATP [cytosol] + H2O [cytosol] + 2-hydroxy-atorvastatin-acid / ortho-hydroxy-atorvastatin acid [cytosol] → ADP [cytosol] + H+ [cytosol] + Pi [cytosol] + 2-hydroxy-atorvastatin-acid / ortho-hydroxy-atorvastatin acid [extracellular]
   Genes: ABCB1 or ABCC2
   Evidence: PMID 17470524, 16258024

133. efflux of 2-hydroxy-atorvastatin-acid into portal blood
   2-hydroxy-atorvastatin-acid / ortho-hydroxy-atorvastatin acid [cytosol] ⇌ 2-hydroxy-atorvastatin-acid / ortho-hydroxy-atorvastatin acid [extracellular]
   Evidence: PMID 14531725, 9804052, 12036392, 18720283

134. 2HATVACIDitr
   2-hydroxy-atorvastatin-acid / ortho-hydroxy-atorvastatin acid [endoplasmic reticulum] ⇌ 2-hydroxy-atorvastatin-acid / ortho-hydroxy-atorvastatin acid [cytosol]

135. efflux of 2-hydroxy-atorvastatin-lactone into bile
   ATP [cytosol] + H2O [cytosol] + 2-hydroxy-atorvastatin-lactone / ortho-hydroxy-atorvastatin lactone [cytosol] → ADP [cytosol] + H+ [cytosol] + Pi [cytosol] + 2-hydroxy-atorvastatin-lactone / ortho-hydroxy-atorvastatin lactone [extracellular]
   Genes: ABCB1 or ABCC2
   Evidence: PMID 17470524, 16258024

136. efflux of 2-hydroxy-atorvastatin-lactone into portal blood
   2-hydroxy-atorvastatin-lactone / ortho-hydroxy-atorvastatin lactone [cytosol] ⇌ 2-hydroxy-atorvastatin-lactone / ortho-hydroxy-atorvastatin lactone [extracellular]
   Evidence: PMID 14531725, 9804052, 12036392, 18720283

137. uptake of 2-hydroxy-atorvastatin-lactone into hepatocytes
   HCO3- [cytosol] + 2-hydroxy-atorvastatin-lactone / ortho-hydroxy-atorvastatin lactone [extracellular] ⇌ HCO3- [extracellular] + 2-hydroxy-atorvastatin-lactone / ortho-hydroxy-atorvastatin lactone [cytosol]
   Genes: SLCO2B1 or SLCO1B1
   Evidence: PMID 21942630

138. uptake of 3-alpha-5-beta-dihydroxy pravastatin by hepatocytes
   HCO3- [cytosol] + 3'-alpha,5'beta-dihydroxy-pravastatin / 3'-alpha5'beta6'beta-trihydroxy pravastatin [extracellular] ⇌ HCO3- [extracellular] + 3'-alpha,5'beta-dihydroxy-pravastatin / 3'-alpha5'beta6'beta-trihydroxy pravastatin [cytosol]
   Genes: SLCO2B1 or SLCO1B1
   Evidence: PMID 17177112

139. 3-alpha-5-beta-dihydroxy pravastatin exit into portal blood
   3'-alpha,5'beta-dihydroxy-pravastatin / 3'-alpha5'beta6'beta-trihydroxy pravastatin [cytosol] ⇌ 3'-alpha,5'beta-dihydroxy-pravastatin / 3'-alpha5'beta6'beta-trihydroxy pravastatin [extracellular]
   Evidence: PMID 11192473

140. 35DHPVSitr
   3'-alpha,5'beta-dihydroxy-pravastatin / 3'-alpha5'beta6'beta-trihydroxy pravastatin [endoplasmic reticulum] ⇌ 3'-alpha,5'beta-dihydroxy-pravastatin / 3'-alpha5'beta6'beta-trihydroxy pravastatin [cytosol]

141. uptake of 3-hydroxy pravastatin by hepatocytes
   HCO3- [cytosol] + 3'-S-hydroxy-pravastatin [extracellular] ⇌ HCO3- [extracellular] + 3'-S-hydroxy-pravastatin [cytosol]
   Genes: SLCO2B1 or SLCO1B1
   Evidence: PMID 17177112

142. efflux of 3-S-hydroxy-pravastatin into bile
   ATP [cytosol] + H2O [cytosol] + 3'-S-hydroxy-pravastatin [cytosol] → ADP [cytosol] + H+ [cytosol] + Pi [cytosol] + 3'-S-hydroxy-pravastatin [extracellular]
   Genes: ABCG2 or ABCB11 or ABCC2
   Evidence: PMID 16714062, 17177112

143. 3-hydroxy pravastatin exit into portal blood
   3'-S-hydroxy-pravastatin [cytosol] ⇌ 3'-S-hydroxy-pravastatin [extracellular]
   Evidence: PMID 11192473

144. 3HPVSitr
   3'-S-hydroxy-pravastatin [endoplasmic reticulum] ⇌ 3'-S-hydroxy-pravastatin [cytosol]

145. 3HPVSCOAhc
   ATP + CoA + 3'-S-hydroxy-pravastatin → AMP + PPi + 3'-S-hydroxy-pravastatin-CoA  (cytosol)

146. 3HPVSCOAitm
   3'-S-hydroxy-pravastatin-CoA [mitochondria] ⇌ 3'-S-hydroxy-pravastatin-CoA [cytosol]

147. 3HPVSCOAitx
   3'-S-hydroxy-pravastatin-CoA [cytosol] ⇌ 3'-S-hydroxy-pravastatin-CoA [peroxisome]

148. beta oxidation of 3-S-hydroxy-pravastatin-CoA to tetranor-CoA in hepatocytes, peroxisomes, EC 1.3.3.6, 4.2.1.17, 1.1.1.35, 2.3.1.16
   2 CoA + 2 H2O + 2 NAD+ + O2 + 3'-S-hydroxy-pravastatin-CoA → 2 acetyl-CoA + 2 H+ + 2 H2O2 + 2 NADH + 3'-S-hydroxy-pravastatin-tetranor-CoA  (peroxisome)
   Genes: ACOX1 or EHHADH or HSD17B4 or ACAA1
   Evidence: PMID 1680649

149. uptake of 3-alpha-iso-pravastatin by hepatocytes
   HCO3- [cytosol] + 3-alpha-iso-pravastatin [extracellular] ⇌ HCO3- [extracellular] + 3-alpha-iso-pravastatin [cytosol]
   Genes: SLCO2B1 or SLCO1B1
   Evidence: PMID 17177112

150. efflux of 3-alpha-iso-pravastatin into bile
   ATP [cytosol] + H2O [cytosol] + 3-alpha-iso-pravastatin [cytosol] → ADP [cytosol] + H+ [cytosol] + Pi [cytosol] + 3-alpha-iso-pravastatin [extracellular]
   Genes: ABCG2 or ABCB11 or ABCC2
   Evidence: PMID 16714062, 17177112

151. 3-alpha-iso-pravastatin exit into portal blood
   3-alpha-iso-pravastatin [cytosol] ⇌ 3-alpha-iso-pravastatin [extracellular]
   Evidence: PMID 11192473

152. 3ISPVSitr
   3-alpha-iso-pravastatin [endoplasmic reticulum] ⇌ 3-alpha-iso-pravastatin [cytosol]

153. uptake of 4-hydroxy-atorvastatin-acid into hepatocytes
   HCO3- [cytosol] + 4-hydroxy-atorvastatin-acid / para-hydroxy-atorvastatin acid [extracellular] ⇌ HCO3- [extracellular] + 4-hydroxy-atorvastatin-acid / para-hydroxy-atorvastatin acid [cytosol]
   Genes: SLCO2B1 or SLCO1B1
   Evidence: PMID 21942630

154. efflux of 4-hydroxy-atorvastatin-acid into bile
   ATP [cytosol] + H2O [cytosol] + 4-hydroxy-atorvastatin-acid / para-hydroxy-atorvastatin acid [cytosol] → ADP [cytosol] + H+ [cytosol] + Pi [cytosol] + 4-hydroxy-atorvastatin-acid / para-hydroxy-atorvastatin acid [extracellular]
   Genes: ABCB1 or ABCC2
   Evidence: PMID 17470524, 16258024

155. efflux of 4-hydroxy-atorvastatin-acid into portal blood
   4-hydroxy-atorvastatin-acid / para-hydroxy-atorvastatin acid [cytosol] ⇌ 4-hydroxy-atorvastatin-acid / para-hydroxy-atorvastatin acid [extracellular]
   Evidence: PMID 14531725, 9804052, 12036392, 18720283

156. conversion of 4-hydroxy-atorvastatin-lactone to its acid form in hepatocytes
   ATP + 4-hydroxy-atorvastatin-acid / para-hydroxy-atorvastatin acid → AMP + PPi + 4-hydroxy-atorvastatin-lactone / para-hydroxy-atorvastatin lactone  (cytosol)
   Evidence: PMID 11038166, 14531725, 11950779

157. conversion of 4-hydroxy-atorvastatin-lactone to its acid form in hepatocytes, EC 3.1.1.2
   H2O + 4-hydroxy-atorvastatin-lactone / para-hydroxy-atorvastatin lactone → H+ + 4-hydroxy-atorvastatin-acid / para-hydroxy-atorvastatin acid  (cytosol)
   Genes: PON3
   Evidence: PMID 11038166, 14531725, 11950779

158. 4HATVACIDitr
   4-hydroxy-atorvastatin-acid / para-hydroxy-atorvastatin acid [endoplasmic reticulum] ⇌ 4-hydroxy-atorvastatin-acid / para-hydroxy-atorvastatin acid [cytosol]

159. efflux of 4-hydroxy-atorvastatin-lactone into bile
   ATP [cytosol] + H2O [cytosol] + 4-hydroxy-atorvastatin-lactone / para-hydroxy-atorvastatin lactone [cytosol] → ADP [cytosol] + H+ [cytosol] + Pi [cytosol] + 4-hydroxy-atorvastatin-lactone / para-hydroxy-atorvastatin lactone [extracellular]
   Genes: ABCB1 or ABCC2
   Evidence: PMID 17470524, 16258024

160. efflux of 4-hydroxy-atorvastatin-lactone into portal blood
   4-hydroxy-atorvastatin-lactone / para-hydroxy-atorvastatin lactone [cytosol] ⇌ 4-hydroxy-atorvastatin-lactone / para-hydroxy-atorvastatin lactone [extracellular]
   Evidence: PMID 14531725, 9804052, 12036392, 18720283

161. uptake of 4-hydroxy-atorvastatin-lactone into hepatocytes
   HCO3- [cytosol] + 4-hydroxy-atorvastatin-lactone / para-hydroxy-atorvastatin lactone [extracellular] ⇌ HCO3- [extracellular] + 4-hydroxy-atorvastatin-lactone / para-hydroxy-atorvastatin lactone [cytosol]
   Genes: SLCO2B1 or SLCO1B1
   Evidence: PMID 21942630

162. 4HATVLACitr
   4-hydroxy-atorvastatin-lactone / para-hydroxy-atorvastatin lactone [endoplasmic reticulum] ⇌ 4-hydroxy-atorvastatin-lactone / para-hydroxy-atorvastatin lactone [cytosol]

163. uptake of 6-epi-pravastatin by hepatocytes
   HCO3- [cytosol] + 6-epipravastatin [extracellular] ⇌ HCO3- [extracellular] + 6-epipravastatin [cytosol]
   Genes: SLCO2B1 or SLCO1B1
   Evidence: PMID 17177112

164. efflux of 6-epipravastatin into bile
   ATP [cytosol] + H2O [cytosol] + 6-epipravastatin [cytosol] → ADP [cytosol] + H+ [cytosol] + Pi [cytosol] + 6-epipravastatin [extracellular]
   Genes: ABCG2 or ABCB11 or ABCC2
   Evidence: PMID 16714062, 17177112

165. 6-epi-pravastatin exit into portal blood
   6-epipravastatin [cytosol] ⇌ 6-epipravastatin [extracellular]
   Evidence: PMID 11192473

166. uptake of atorvastatin by enterocytes
   HCO3- [cytosol] + atorvastatin-acid [extracellular] ⇌ HCO3- [extracellular] + atorvastatin-acid [cytosol]
   Genes: SLCO2B1
   Evidence: PMID 21710988

167. uptake of atorvastatin by enterocytes by MCT1
   H+ [extracellular] + atorvastatin-acid [extracellular] ⇌ H+ [cytosol] + atorvastatin-acid [cytosol]
   Genes: SLC16A1
   Evidence: PMID 10751037, 14695265, 9639576

168. passive diffusion of atorvastatin into enterocytes
   atorvastatin-acid [extracellular] ⇌ atorvastatin-acid [cytosol]
   Evidence: PMID 21710988, 14531725

169. efflux of atorvastatin acid by P-gp from the enterocytes into lumen, EC 3.6.3.44
   ATP [cytosol] + H2O [cytosol] + atorvastatin-acid [cytosol] → ADP [cytosol] + H+ [cytosol] + Pi [cytosol] + atorvastatin-acid [extracellular]
   Genes: ABCB1
   Evidence: PMID 10751037, 15616150

170. lactonization of atorvastatin in hepatocytes
   ATP + atorvastatin-acid → AMP + PPi + atorvastatin-lactone  (cytosol)
   Evidence: PMID 11038166, 14531725, 11950779

171. conversion of lactone to acid form of atorvastatin in hepatocytes, EC 3.1.1.2
   H2O + atorvastatin-lactone → H+ + atorvastatin-acid  (cytosol)
   Genes: PON3
   Evidence: PMID 11038166, 14531725, 11950779

172. ATVACIDitr
   atorvastatin-acid [cytosol] ⇌ atorvastatin-acid [endoplasmic reticulum]

173. oxidation of atorvastatin acid to 2-hydroxy-atorvastatin-acid in hepatocytes, EC 1.14.13.-, 1.14.14.1
   H+ + NADPH + O2 + atorvastatin-acid → H2O + NADP+ + 2-hydroxy-atorvastatin-acid / ortho-hydroxy-atorvastatin acid  (endoplasmic reticulum)
   Genes: CYP3A4 or CYP3A5 or CYP2C8
   Evidence: PMID 14531725, 9804052, 12036392, 15998357, 16388406, 18720283

174. glucuronidation of 2-hydroxy-atorvastatin-acid in hepatocytes, EC 2.4.1.17
   UDP-glucuronate + 2-hydroxy-atorvastatin-acid / ortho-hydroxy-atorvastatin acid → UDP + 2-hydroxy-atorvastatin-acyl-glucuronide  (endoplasmic reticulum)
   Genes: LOC100975751
   Evidence: PMID 17470524, 16258024

175. 2HATVACIDGLUCitr
   2-hydroxy-atorvastatin-acyl-glucuronide [endoplasmic reticulum] ⇌ 2-hydroxy-atorvastatin-acyl-glucuronide [cytosol]

176. efflux of 2-hydroxy-atorvastatin-acyl-glucuronide into bile
   ATP [cytosol] + H2O [cytosol] + 2-hydroxy-atorvastatin-acyl-glucuronide [cytosol] → ADP [cytosol] + H+ [cytosol] + Pi [cytosol] + 2-hydroxy-atorvastatin-acyl-glucuronide [extracellular]
   Genes: ABCB1 or ABCC2
   Evidence: PMID 17470524, 16258024

177. oxidation of atorvastatin acid to 4-hydroxy-atorvastatin-acid in hepatocytes, EC 1.14.13.-, 1.14.14.1
   H+ + NADPH + O2 + atorvastatin-acid → H2O + NADP+ + 4-hydroxy-atorvastatin-acid / para-hydroxy-atorvastatin acid  (endoplasmic reticulum)
   Genes: CYP3A4 or CYP3A5 or CYP2C8
   Evidence: PMID 14531725, 9804052, 12036392, 15998357, 16388406, 18720283

178. glucuronidation of atorvastatin to atorvastatin acyl glucuronide (G2) in hepatocytes, EC 2.4.1.17
   UDP-glucuronate + atorvastatin-acid → UDP + atorvastatin-acyl-glucuronide / G2  (endoplasmic reticulum)
   Genes: ENSPPAG00000037683 or LOC100975751
   Evidence: PMID 17470524